Pathway: Starch and sucrose metabolism - Bactrocera oleae (olive fruit fly)
KEGG pathway bod00500
Organism: Bactrocera oleae (olive fruit fly) (Eukaryotes > Animals > Insects > Diptera)
The steps and any description are KEGG's general ones. This genome's genes are matched to them by orthology.
Class: Metabolism > Carbohydrate metabolism

Glycogen degradation, glycogen => glucose-6P (module M00855, complete in this genome)
1) Starch => D-Glucose 1-phosphate. Starch + Orthophosphate <=> Amylose + D-Glucose 1-phosphate (R02111, EC 2.4.1.1). Catalysed by glycogen phosphorylase: Glyp (106618029); glycogen debranching enzyme: 106620920.
2) D-Glucose 1-phosphate <=> D-Glucose 6-phosphate (R08639, EC 5.4.2.2). Catalysed by phosphoglucomutase: Pgm1 (106623680), 106624066, 106624285.

Glycogen biosynthesis, glucose-1P => glycogen/starch (module M00854, partly present)
1) D-Glucose 1-phosphate => UDP-glucose. UTP + D-Glucose 1-phosphate <=> Diphosphate + UDP-glucose (R00289, EC 2.7.7.9). Catalysed by UTP--glucose-1-phosphate uridylyltransferase: UGP (106622630).
2) UDP-glucose => Amylose. UDP-glucose + Amylose <=> UDP + Amylose (R00292, EC 2.4.1.11). Catalysed by glycogen synthase: GlyS (106620868).
3) From the substrate of step 1: D-Glucose 1-phosphate => ADP-glucose. Reaction R00948. No gene is listed for this step.
4) ADP-glucose => Amylose. Reaction R02421. No gene is listed for this step.
5) Amylose <=> Starch (R02110, EC 2.4.1.18). Catalysed by 1,4-alpha-glucan branching enzyme: AGBE (106618319).

Further reactions
* D-Glucose => D-Glucose 6-phosphate. ATP + D-Glucose <=> ADP + D-Glucose 6-phosphate (R00299, EC 2.7.1.1). Catalysed by hexokinase: 106616203, Hex-A (106621339), Hex-C (106624935).
* D-Glucose 6-phosphate => D-Glucose. D-Glucose 6-phosphate + H2O <=> D-Glucose + Orthophosphate (R00303, EC 3.1.3.9). Catalysed by glucose-6-phosphatase: G6P (106625830).
* alpha,alpha-Trehalose => D-Glucose. alpha,alpha-Trehalose + H2O <=> 2 D-Glucose (R00010, EC 3.2.1.28). Catalysed by alpha,alpha-trehalase: Treh (106618744).
* D-Glucose 6-phosphate <=> D-Fructose 6-phosphate (R00771, EC 5.3.1.9). Catalysed by glucose-6-phosphate isomerase: Pgi (106618641).
* UDP-glucose + D-Glucose 6-phosphate => alpha,alpha'-Trehalose 6-phosphate. UDP-glucose + alpha-D-Glucose 6-phosphate <=> UDP + alpha,alpha'-Trehalose 6-phosphate (R02737, EC 2.4.1.15). Catalysed by trehalose 6-phosphate synthase/phosphatase: Tps1 (106616773).
* alpha,alpha'-Trehalose 6-phosphate => alpha,alpha-Trehalose. alpha,alpha'-Trehalose 6-phosphate + H2O <=> alpha,alpha-Trehalose + Orthophosphate (R02778, EC 3.1.3.12). Catalysed by trehalose 6-phosphate phosphatase: 106616739, 106616776, 106616777; trehalose 6-phosphate synthase/phosphatase: Tps1.
* Starch <=> Dextrin + Maltose (R02112, EC 3.2.1.1). Catalysed by alpha-amylase: Amyrel (106625874).
* Maltose => D-Glucose. Maltose + H2O <=> 2 D-Glucose (R00028, EC 3.2.1.20). Catalysed by alpha-glucosidase: 106620244, 106620306, 106620334, Mal-A2 (106622639), Mal-A3 (106622640), 106622642, Mal-A1 (106622643), Mal-A5 (106622647), 106622648, 106622650, Mal-B2 (106623094), 106624382, 118683110.
* Maltodextrin => Maltose. Maltodextrin + H2O <=> Maltose (R11262, EC 3.2.1.1). Catalysed by alpha-amylase: Amyrel.
* Sucrose => D-Glucose + D-Fructose. Sucrose + H2O <=> D-Fructose + D-Glucose (R00801, EC 3.2.1.20). Catalysed by alpha-glucosidase: 106620244, 106620306, 106620334, Mal-A2, Mal-A3, 106622642, Mal-A1, Mal-A5, 106622648, 106622650, Mal-B2, 106624382, 118683110.
* D-Fructose => D-Fructose 6-phosphate. ATP + D-Fructose <=> ADP + D-Fructose 6-phosphate (R00760, EC 2.7.1.1). Catalysed by hexokinase: 106616203, Hex-A, Hex-C.

Other genes on the map
* 106625105: alpha-amylase

Modules complete in this genome
* Glycogen degradation, glycogen => glucose-6P (M00855)
